Organism: Paeniglutamicibacter gangotriensis Lz1y. Proteins placed by automatic annotation (unreviewed entries).

Sub-pathway: D-glyceraldehyde 3-phosphate and acetaldehyde from 2-deoxy-alpha-D-ribose 1-phosphate
Step 2 of 2: deoxyribose-phosphate aldolase (EC 4.1.2.4). Genes: deoC (ADIAG_01351, M7NLF9)
  2-deoxy-D-ribose 5-phosphate = D-glyceraldehyde 3-phosphate + acetaldehyde [RHEA:12821]

Pathway: 2-deoxy-D-ribose 1-phosphate degradation (carbohydrate degradation) in Paeniglutamicibacter gangotriensis Lz1y.
